Acetyl-CoA biosynthesis in Acinetobacter boissieri

Class: Metabolic intermediate biosynthesis. Proteins placed by automatic annotation (unreviewed entries).

Sub-pathway: acetyl-CoA from acetate
Step 1 of 2: acetate kinase (EC 2.7.2.1). Genes: ackA (SAMN05421733_11067, A0A1G6J8Y5)
  acetate + ATP = acetyl phosphate + ADP [RHEA:11352]
Step 2 of 2: phosphate acetyltransferase (EC 2.3.1.8). Genes: SAMN05421733_11066 (A0A1G6J9Q9)
  acetyl-CoA + phosphate = acetyl phosphate + CoA [RHEA:19521]
